Geraniol degradation in unclassified Bacteroidales (metagenomic species pangenome msp_1978)
Subsystem of Gut microbiome atlas model msp_1978, a genome-scale metabolic model of unclassified Bacteroidales (metagenomic species pangenome msp_1978). It holds 3 reactions.
The model file names no subsystems; reactions are grouped by the subsystem or pathway that their identifiers have in BiGG, VMH, KEGG or MetaCyc, so a group may be only a fragment of its pathway.

1. rxn07876, EC 1.2.1.-
   H2O + NAD + (R)-(+)-Citronellal => NADH + 2 H+ + Citronellate  (cytosol)

2. rxn07885, EC 1.2.1.-
   H2O + NAD + (S)-(-)-Citronellal => NADH + 2 H+ + Citronellate  (cytosol)

3. geranoyl-CoA:carbon-dioxide ligase (ADP-forming) (rxn11569), EC 6.4.1.5
   ATP + H2CO3 + Geranoyl-CoA <=> ADP + Phosphate + H+ + Isohexenyl-glutaconyl-CoA  (cytosol)